Pathway: Vancomycin resistance - Falsirhodobacter algicola
KEGG pathway fap01502
Organism: Falsirhodobacter algicola (Prokaryotes > Bacteria > Alphaproteobacteria > Falsirhodobacter)
Projected from a reference pathway through KEGG orthologs, so not all of it need apply to this organism.
Only part of this genome's gene assignments is listed here.
Class: Human Diseases > Drug resistance: antimicrobial

## Genes
* GR316_01210: phospho-N-acetylmuramoyl-pentapeptide-transferase [K01000; EC 2.7.8.13]
* alr (GR316_00495): alanine racemase [K01775; EC 5.1.1.1]
* GR316_01245: D-alanine--D-alanine ligase [K01921; EC 6.3.2.4]
* murF (GR316_01205): UDP-N-acetylmuramoyl-tripeptide--D-alanyl-D-alanine ligase [K01929; EC 6.3.2.10]
* murG (GR316_01225): undecaprenyldiphospho-muramoylpentapeptide beta-N-acetylglucosaminyltransferase [K02563; EC 2.4.1.227]
